One subsystem of Gut microbiome atlas model msp_0304, a genome-scale metabolic model of unclassified Bacteroidales [Alistipes] sp. CAG:514 (metagenomic species pangenome msp_0304): 6 reactions.
The model file names no subsystems; reactions are grouped by the subsystem or pathway that their identifiers have in BiGG, VMH, KEGG or MetaCyc, so a group may be only a fragment of its pathway.

1. beta-D-Galactosyl-1,4-beta-D-glucosylceramide galactohydrolase, EC 3.2.1.23
   H2O + LacCer → beta D-Galactose + Glucocerebroside  (cytosol)

2. D-Glucosyl-N-acylsphingosine glucohydrolase, EC 3.2.1.45
   H2O + Glucocerebroside → D-Glucose + Ceramide  (cytosol)

3. Acylneuraminyl hydrolase, EC 3.2.1.18
   H2O + GM4 → Neu5Ac + Cerebroside  (cytosol)

4. Sulfatide sulfohydrolase, EC 3.1.6.1, 3.1.6.8
   H2O + Sulfatide → Sulfate + H+ + Cerebroside  (cytosol)

5. beta-D-Galactosyl-1,4-beta-D-glucosylceramide galactohydrolase, EC 3.2.1.23
   H2O + LacCer → Galactose + Glucocerebroside  (cytosol)

6. Digalactosylceramide galactohydrolase, EC 3.2.1.22
   H2O + Digalactosylceramide → Galactose + Cerebroside  (cytosol)

Subsystem: Sphingolipid metabolism